Pyridoxine 5'-phosphate biosynthesis in Xylella fastidiosa M23

Class: Cofactor biosynthesis. Proteins placed by automatic annotation (unreviewed entries).

Sub-pathway: pyridoxine 5'-phosphate from D-erythrose 4-phosphate
Step 3 of 5: phosphoserine transaminase (EC 2.6.1.52). Genes: serC (XfasM23_1443, B2I6E4)
  O-phospho-L-serine + 2-oxoglutarate = 3-phosphooxypyruvate + L-glutamate [RHEA:14329]
  4-(phosphooxy)-L-threonine + 2-oxoglutarate = (R)-3-hydroxy-2-oxo-4-phosphooxybutanoate + L-glutamate [RHEA:16573]
Step 4 of 5: 4-hydroxythreonine-4-phosphate dehydrogenase (EC 1.1.1.262). Genes: pdxA (XfasM23_1934, B2I976)
  4-(phosphooxy)-L-threonine + NAD(+) = 3-amino-2-oxopropyl phosphate + CO2 + NADH [RHEA:32275]
